L-threonine biosynthesis in Micromonospora coxensis

Class: Amino-acid biosynthesis. Proteins placed by automatic annotation (unreviewed entries).

Sub-pathway: L-threonine from L-aspartate
Step 1 of 5: aspartate kinase (EC 2.7.2.4). Genes: GA0070614_2990 (A0A1C5IL31)
  L-aspartate + ATP = 4-phospho-L-aspartate + ADP [RHEA:23776]
Step 2 of 5: aspartate-semialdehyde dehydrogenase (EC 1.2.1.11). Genes: asd (GA0070614_2039, A0A1C5I0K4), asd (GA0070614_2989, A0A1C5IKZ6)
  L-aspartate 4-semialdehyde + phosphate + NADP(+) = 4-phospho-L-aspartate + NADPH + H(+) [RHEA:24284]
Step 3 of 5: homoserine dehydrogenase (EC 1.1.1.3). Genes: GA0070614_2163 (A0A1C5I3V4)
  L-homoserine + NAD(+) = L-aspartate 4-semialdehyde + NADH + H(+) [RHEA:15757]
  L-homoserine + NADP(+) = L-aspartate 4-semialdehyde + NADPH + H(+) [RHEA:15761]
Step 4 of 5: homoserine kinase (EC 2.7.1.39). Genes: thrB (GA0070614_2158, A0A1C5I490)
  L-homoserine + ATP = O-phospho-L-homoserine + ADP + H(+) [RHEA:13985]
Step 5 of 5: threonine synthase (EC 4.2.3.1). Genes: GA0070614_2162 (A0A1C5I3X9)
  O-phospho-L-homoserine + H2O = L-threonine + phosphate [RHEA:10840]
